A KEGG organism pathway
Organism: Rhinopithecus bieti (black snub-nosed monkey) (Eukaryotes > Animals > Mammals > Primates)
Projected from a reference pathway through KEGG orthologs, so not all of it need apply to this organism.

Interactions and regulation (reference wiring, genes placed by orthology)
  Key: -> activation, -| inhibition, => induced expression, =| repressed expression, --- binding, -+- dissociation, ..> indirect effect, -/- lost interaction, ... state change.
  ABL1/BCR -> GRB2; STAT5A/108518352 [STAT5B]
  ABL1/BCR -> the complex of CRKL/CRK + CBL; SHC1 group (SHC1, SHC2, SHC3, SHC4, 108533994 [SHC2]) (phosphorylation)
  ABL1/BCR ..> MYC
  the complex of CRKL/CRK + CBL -> PIK3CB group (PIK3CB, PIK3CA, PIK3CD, PIK3R3, PIK3R2, PIK3R1)
  PIK3CB group is linked to AKT3/AKT2/AKT1 via Phosphatidylinositol-3,4,5-trisphosphate
  AKT3/AKT2/AKT1 -> CHUK/IKBKB/IKBKG; MDM2/108535938 [MDM2] (phosphorylation)
  AKT3/AKT2/AKT1 -| BAD; CDKN1B (phosphorylation)
  BAD -| BCL2L1
  CHUK/IKBKB/IKBKG phosphorylates NFKBIA
  MDM2/108535938 [MDM2] -| TP53
  GRB2 -> GAB2; SOS2/SOS1
  GAB2 -> PIK3CB group; PTPN11
  SOS2/SOS1 -> HRAS/KRAS/NRAS
  HRAS/KRAS/NRAS -> BRAF/RAF1/ARAF
  BRAF/RAF1/ARAF -> MAP2K1/MAP2K2 (phosphorylation)
  MAP2K1/MAP2K2 -> MAPK3/MAPK1 (phosphorylation)
  STAT5A/108518352 [STAT5B] => BCL2L1
  NFKB1/RELA -+- NFKBIA
  CDKN2A -/- MDM2/108535938 [MDM2]
  TP53 => CDKN1A
  CDKN1A -| the complex of CDK4/CDK6 + CCND1
  the complex of CDK4/CDK6 + CCND1 phosphorylates RB1
  CDKN2A -/- the complex of CDK4/CDK6 + CCND1
  TP53 -/- CDKN1A; GADD45G/GADD45A/GADD45B; BAX; BAK1; DDB2; POLK
  E2F1/E2F2/E2F3 -+- RB1
  TGFB1/TGFB2/TGFB3 -> the complex of TGFBR2 + TGFBR1
  the complex of TGFBR2 + TGFBR1 -> SMAD3 (phosphorylation)
  SMAD4 --- SMAD3
  MECOM -> the complex of HDAC2/HDAC1/108527145 [HDAC1_2] + CTBP2 group (CTBP2, CTBP1, 108521258 [CTBP], 108532941 [CTBP])
  MECOM/RUNX1 -> the complex of HDAC2/HDAC1/108527145 [HDAC1_2] + CTBP2 group

Genes
  BCR (108540622): breakpoint cluster region protein isoform X1 [K08878; EC 2.7.11.1]
  ABL1 (108513941): tyrosine-protein kinase ABL1 isoform X1 [K06619; EC 2.7.10.2]
  CRKL (108536084): crk-like protein [K04438]
  CRK (108524318): adapter molecule crk isoform X1 [K04438]
  CBL (108528599): E3 ubiquitin-protein ligase CBL [K04707; EC 2.3.2.27]
  PIK3CB (108544591): LOW QUALITY PROTEIN: phosphatidylinositol 4,5-bisphosphate 3-kinase catalytic subunit beta isoform [K00922; EC 2.7.1.153]
  PIK3CA (108532960): LOW QUALITY PROTEIN: phosphatidylinositol 4,5-bisphosphate 3-kinase catalytic subunit alpha isoform [K00922; EC 2.7.1.153]
  PIK3CD (108539355): phosphatidylinositol 4,5-bisphosphate 3-kinase catalytic subunit delta isoform isoform X1 [K00922; EC 2.7.1.153]
  PIK3R3 (108535636): phosphatidylinositol 3-kinase regulatory subunit gamma isoform X1 [K02649]
  PIK3R2 (108534276): phosphatidylinositol 3-kinase regulatory subunit beta [K02649]
  PIK3R1 (108541175): phosphatidylinositol 3-kinase regulatory subunit alpha isoform X1 [K02649]
  AKT3 (108512498): RAC-gamma serine/threonine-protein kinase [K04456; EC 2.7.11.1]
  AKT2 (108539069): RAC-beta serine/threonine-protein kinase isoform X1 [K04456; EC 2.7.11.1]
  AKT1 (108521880): LOW QUALITY PROTEIN: RAC-alpha serine/threonine-protein kinase [K04456; EC 2.7.11.1]
  BAD (108542734): bcl2-associated agonist of cell death isoform X1 [K02158]
  BCL2L1 (108524131): bcl-2-like protein 1 isoform X1 [K04570]
  CHUK (108535077): inhibitor of nuclear factor kappa-B kinase subunit alpha isoform X1 [K04467; EC 2.7.11.10]
  IKBKB (108540719): inhibitor of nuclear factor kappa-B kinase subunit beta isoform X1 [K07209; EC 2.7.11.10]
  IKBKG (108518784): NF-kappa-B essential modulator [K07210]
  NFKBIA (108519636): NF-kappa-B inhibitor alpha [K04734]
  NFKB1 (108532817): nuclear factor NF-kappa-B p105 subunit isoform X1 [K02580]
  RELA (108543519): transcription factor p65 [K04735]
  MDM2 (108532254): E3 ubiquitin-protein ligase Mdm2 isoform X1 [K06643; EC 2.3.2.27]
  108535938: LOW QUALITY PROTEIN: E3 ubiquitin-protein ligase Mdm2-like [K06643; EC 2.3.2.27]
  TP53 (108514363): cellular tumor antigen p53 isoform X1 [K04451]
  CDKN1B (108530341): cyclin-dependent kinase inhibitor 1B [K06624]
  GRB2 (108537414): growth factor receptor-bound protein 2 [K04364]
  GAB2 (108543205): GRB2-associated-binding protein 2 [K08091]
  PTPN11 (108540455): LOW QUALITY PROTEIN: tyrosine-protein phosphatase non-receptor type 11 [K07293; EC 3.1.3.48]
  SOS2 (108513636): son of sevenless homolog 2 [K03099]
  SOS1 (108520869): son of sevenless homolog 1 [K03099]
  HRAS (108543525): GTPase HRas isoform X1 [K02833]
  KRAS (108523748): GTPase KRas isoform X1 [K07827]
  NRAS (108528122): GTPase NRas [K07828]
  RAF1 (108517986): RAF proto-oncogene serine/threonine-protein kinase isoform X1 [K04366; EC 2.7.11.1]
  ARAF (108530908): serine/threonine-protein kinase A-Raf [K08845; EC 2.7.11.1]
  BRAF (108541537): serine/threonine-protein kinase B-raf isoform X1 [K04365; EC 2.7.11.1]
  MAP2K1 (108514672): dual specificity mitogen-activated protein kinase kinase 1 [K04368; EC 2.7.12.2]
  MAP2K2 (108512087): dual specificity mitogen-activated protein kinase kinase 2 [K04369; EC 2.7.12.2]
  MAPK3 (108523695): mitogen-activated protein kinase 3 isoform X1 [K04371; EC 2.7.11.24]
  MAPK1 (108536070): mitogen-activated protein kinase 1 [K04371; EC 2.7.11.24]
  SHC1 (108526812): SHC-transforming protein 1 isoform X1 [K06279]
  108533994: SHC-transforming protein 2 [K17447]
  SHC2 (108531776): SHC-transforming protein 2 [K17447]
  SHC3 (108532239): SHC-transforming protein 3 [K17448]
  SHC4 (108530104): SHC-transforming protein 4 isoform X1 [K17449]
  MYC (108528761): myc proto-oncogene protein [K04377]
  STAT5A (108518319): LOW QUALITY PROTEIN: signal transducer and activator of transcription 5A [K11223]
  108518352: LOW QUALITY PROTEIN: signal transducer and activator of transcription 5B-like [K11224]
  CDKN2A (108537054): cyclin-dependent kinase inhibitor 2A [K06621]
  CDKN1A (108528336): LOW QUALITY PROTEIN: cyclin-dependent kinase inhibitor 1 [K06625]
  CCND1 (108538745): G1/S-specific cyclin-D1 [K04503]
  CDK4 (108524397): cyclin-dependent kinase 4 [K02089; EC 2.7.11.22]
  CDK6 (108528490): cyclin-dependent kinase 6 [K02091; EC 2.7.11.22]
  RB1 (108530701): retinoblastoma-associated protein [K06618]
  E2F1 (108533038): LOW QUALITY PROTEIN: transcription factor E2F1 [K17454]
  E2F2 (108538448): transcription factor E2F2 isoform X1 [K09389]
  E2F3 (108522131): transcription factor E2F3 isoform X1 [K06620]
  GADD45G (108538612): growth arrest and DNA damage-inducible protein GADD45 gamma [K04402]
  GADD45A (108532870): growth arrest and DNA damage-inducible protein GADD45 alpha [K04402]
  GADD45B (108531451): growth arrest and DNA damage-inducible protein GADD45 beta [K04402]
  BAX (108523624): apoptosis regulator BAX isoform X1 [K02159]
  BAK1 (108516259): bcl-2 homologous antagonist/killer [K14021]
  DDB2 (108521962): DNA damage-binding protein 2 [K10140]
  POLK (108513078): LOW QUALITY PROTEIN: DNA polymerase kappa [K03511; EC 2.7.7.7]
  TGFB1 (108536158): transforming growth factor beta-1 isoform X1 [K13375]
  TGFB2 (108528282): transforming growth factor beta-2 isoform X1 [K13376]
  TGFB3 (108534939): transforming growth factor beta-3 [K13377]
  TGFBR1 (108512466): TGF-beta receptor type-1 isoform X1 [K04674; EC 2.7.11.30]
  TGFBR2 (108516558): TGF-beta receptor type-2 [K04388; EC 2.7.11.30]
  SMAD3 (108514714): mothers against decapentaplegic homolog 3 isoform X1 [K23605]
  SMAD4 (108533135): mothers against decapentaplegic homolog 4 [K04501]
  MECOM (108516319): MDS1 and EVI1 complex locus protein EVI1 isoform X1 [K04462; EC 2.1.1.367]
  RUNX1 (108536870): runt-related transcription factor 1 isoform X1 [K08367]
  CTBP2 (108519565): C-terminal-binding protein 2 [K04496; EC 1.1.1.428]
  108521258: LOW QUALITY PROTEIN: C-terminal-binding protein 2-like [K04496; EC 1.1.1.428]
  108532941: LOW QUALITY PROTEIN: C-terminal-binding protein 2-like [K04496; EC 1.1.1.428]
  CTBP1 (108524353): LOW QUALITY PROTEIN: C-terminal-binding protein 1 [K04496; EC 1.1.1.428]
  HDAC2 (108512070): histone deacetylase 2 isoform X1 [K06067; EC 3.5.1.98]
  108527145: histone deacetylase 1-like isoform X1 [K06067; EC 3.5.1.98]
  HDAC1 (108524017): histone deacetylase 1 [K06067; EC 3.5.1.98]

Compounds on the reference map, across all species
Phosphatidylinositol-3,4,5-trisphosphate

This pathway is Chronic myeloid leukemia - Rhinopithecus bieti (black snub-nosed monkey).
KEGG pathway rbb05220
Class: Human Diseases > Cancer: specific types

Chronic myeloid leukemia (CML) is a clonal myeloproliferative disorder of a pluripotent stem cell. The natural history of CML has a triphasic clinical course comprising of an initial chronic phase (CP), which is characterized by expansion of functionally normal myeloid cells, followed by an accelerated phase (AP) and finally a more aggressive blast phase (BP), with loss of terminal differentiation capacity. On the cellular level, CML is associated with a specific chromosome abnormality, the t(9; 22) reciprocal translocation that forms the Philadelphia (Ph) chromosome. The Ph chromosome is the result of a molecular rearrangement between the c-ABL proto-oncogene on chromosome 9 and the BCR (breakpoint cluster region) gene on chromosome 22. The BCR/ABL fusion gene encodes p210 BCR/ABL, an oncoprotein, which, unlike the normal p145 c-Abl, has constitutive tyrosine kinase activity and is predominantly localized in the cytoplasm. While fusion of c-ABL and BCR is believed to be the primary cause of the chronic phase of CML, progression to blast crisis requires other molecular changes. Common secondary abnormalities include mutations in TP53, RB, and p16/INK4A, or overexpression of genes such as EVI1. Additional chromosome translocations are also observed,such as t(3;21)(q26;q22), which generates AML1-EVI1.

Related pathways
  MAPK signaling pathway; Cell cycle; p53 signaling pathway; PI3K-Akt signaling pathway; Apoptosis; TGF-beta signaling pathway; Hematopoietic cell lineage
